D-alanine biosynthesis in Deinococcus yavapaiensis KR-236

Class: Amino-acid biosynthesis. Proteins placed by automatic annotation (unreviewed entries).

Sub-pathway: D-alanine from L-alanine
Step 1 of 1: alanine racemase (EC 5.1.1.1). Genes: DES52_10343 (A0A318SQQ9)
  L-alanine = D-alanine [RHEA:20249]
